EMBL GEMs Lactobacillus equi DSM 15833 JCM 10991: Anaplerotic Reactions
Organism: Lactobacillus equi DSM 15833 JCM 10991
3 reactions and 2 genes.
The model file names no subsystems; reactions are grouped by the subsystem or pathway that their identifiers have in BiGG, VMH, KEGG or MetaCyc, so a group may be only a fragment of its pathway.

reaction | equation | compartment | EC | gene rule | PMID
ME1: Malic enzyme (NAD) | L-Malate + NAD+ → CO2 + NADH + Pyruvate | cytosol | 1.1.1.39 | WP_023859584.1 | -
PPA: Inorganic diphosphatase | H2O + Diphosphate → H+ + 2 Phosphate | cytosol | 3.6.1.1 | WP_025020555.1 | -
PPA2: Inorganic triphosphatase | H2O + Inorganic triphosphate → H+ + Phosphate + Diphosphate | cytosol | 3.6.1.25 | WP_025020555.1 | -

Genes: WP_023859584.1, WP_025020555.1